Pathway: alpha-Linolenic acid metabolism - Pseudomonas sp. StFLB209
KEGG pathway pses00592
Organism: Pseudomonas sp. StFLB209 (Prokaryotes > Bacteria > other Gammaproteobacteria > Pseudomonas)
The steps and any description are KEGG's general ones. This genome's genes are matched to them by orthology.
Class: Metabolism > Lipid metabolism

Reactions:
- 3-Oxo-OPC8-CoA => OPC6-CoA. OPC6-CoA + Acetyl-CoA <=> CoA + 3-Oxo-OPC8-CoA (R07891, EC 2.3.1.16). Catalysed by acetyl-CoA acyltransferase: fadA (PSCI_5481).
- 3-Oxo-OPC6-CoA => OPC4-CoA. OPC4-CoA + Acetyl-CoA <=> CoA + 3-Oxo-OPC6-CoA (R07895, EC 2.3.1.16). Catalysed by acetyl-CoA acyltransferase: fadA.
- 3-Oxo-OPC4-CoA => (+)-7-Isojasmonic acid CoA. (+)-7-Isojasmonic acid CoA + Acetyl-CoA <=> CoA + 3-Oxo-OPC4-CoA (R07899, EC 2.3.1.16). Catalysed by acetyl-CoA acyltransferase: fadA.
